Cell wall organisation > lignin > monolignol conjugation and polymerization > lignin peroxidase
Triticum turgidum, MapMan bin assignment (PLAZA 5.0)

Identifier: 21.6.2.3
Parent bin: Cell wall organisation > lignin > monolignol conjugation and polymerization

Genes assigned to this bin (5):
TRITD3Av1G086530 TRITD3Av1G086570 TRITD3Bv1G089390 TRITD3Bv1G089430 TRITD3Bv1G089510
